Organism: Zostera marina
Source: MapMan bin assignment (PLAZA 5.0)

Component COP1 (2):
Zosma03g17610 Zosma05g29840

Regulator component SPA (1):
Zosma05g03450

MapMan bin: External stimuli response > light > red/far red light > substrate adaptor module of CUL4-DDB1 ubiquitin ligase complex
Identifier: 26.1.1.3
Parent bin: External stimuli response > light > red/far red light
Child terms with annotated genes: External stimuli response > light > red/far red light > substrate adaptor module of CUL4-DDB1 ubiquitin ligase complex > component COP1 (2); External stimuli response > light > red/far red light > substrate adaptor module of CUL4-DDB1 ubiquitin ligase complex > regulator component SPA (1)
